anthocyanidin modification (Arabidopsis)

Organism: Oryza nivara
Source: OnivaraCyc enzyme list, placed on PMN pathways by enzyme name (computationally predicted pathway/genome database)

Reactions in order:
1. cyanidin + UDP-α-D-glucose => cyanidin-3-O-β-D-glucoside + UDP + H+ (EC 2.4.1.115; RXN1F-775)
   no enzyme is linked to this step in the database
2. cyanidin-3-O-β-D-glucoside + UDP-α-D-xylose => cyanidin 3-O-β-D-sambubioside + UDP + H+ (EC 2.4.2.51; RXN-15326)
   no enzyme is linked to this step in the database
3. cyanidin 3-O-β-D-sambubioside + (E)-4-coumaroyl-CoA + H+ => cyanidin 3-O-β-D-(p-coumaroyl)-sambubioside + coenzyme A (EC 2.3.1; RXN-15329)
   no enzyme is linked to this step in the database
4. cyanidin-3-O-β-D-glucoside + (E)-4-coumaroyl-CoA => cyanidin 3-O-β-D-p-coumaroylglucoside + coenzyme A (EC 2.3.1; RXN-15327)
   no enzyme is linked to this step in the database
   follows step 1
5. cyanidin 3-O-β-D-p-coumaroylglucoside + UDP-α-D-xylose => cyanidin 3-O-β-D-(p-coumaroyl)-sambubioside + UDP (EC 2.4.2; RXN-15328)
   no enzyme is linked to this step in the database
6. cyanidin 3-O-β-D-(p-coumaroyl)-sambubioside + UDP-α-D-glucose => cyanidin 3-O-[2"-O-(xylosyl)-6"-O-(p-coumaroyl) glucoside] 5-O-glucoside + UDP (EC 2.4.1; RXN-15330)
   no enzyme is linked to this step in the database
   follows step 3
7. cyanidin 3-O-[2"-O-(xylosyl)-6"-O-(p-coumaroyl) glucoside] 5-O-glucoside + malonyl-CoA + H+ => cyanidin 3-O-[2"-O-(xylosyl)-6"-O-(p-coumaroyl) glucoside] 5-O-malonylglucoside + coenzyme A (EC 2.3.1; RXN-15331)
   no enzyme is linked to this step in the database
8. cyanidin 3-O-[2"-O-(xylosyl)-6"-O-(p-coumaroyl) glucoside] 5-O-malonylglucoside + 1-O-sinapoyl-β-D-glucose => cyanidin 3-O-[2"-O-(2"'-O-(sinapoyl) xylosyl) 6"-O-(p-coumaroyl) glucoside] 5-O-[6""-O-(malonyl) glucoside + D-glucopyranose (EC 2.3.1; RXN-15332)
   enzyme: cyanidin 3-O-[2\"-O-(2\"'-O-(sinapoyl) xylosyl) 6\"-O-(p-coumaroyl) glucoside] 5-O-[6\"\"-O-(malonyl) glucoside] sinapoyltransferase, encoded by ONIVA12G04970
9. cyanidin 3-O-[2"-O-(2"'-O-(sinapoyl) xylosyl) 6"-O-(p-coumaroyl) glucoside] 5-O-[6""-O-(malonyl) glucoside + 1-O-sinapoyl-β-D-glucose => cyanidin 3-O-[2"-O-(2"'-O-(sinapoyl) xylosyl) 6"-O-(p-O-(glucosyl)-p-coumaroyl) glucoside] 5-O-[6""-O-(malonyl) glucoside + sinapate + H+ (EC 2.4.1; RXN-15333)
   no enzyme is linked to this step in the database

Genes (1): ONIVA12G04970

Identifier: PWY-7450
Synonyms: Arabidopsis anthocyanin A11 biosynthesis
Pathway class: Anthocyanin Biosynthesis
Linked pathways: cyanidin -> anthocyanin biosynthesis
Evidence in the reference record: experimental
References: PMID 20035037, 11830144, 15807784, 21899608, 17425720, 17292360, 17600138, 23298714

Summary (from the reference record of this pathway):
The phenylpropanoid biosynthesis (see phenylpropanoid biosynthesis, initial reactions, phenylpropanoid biosynthesis) generates a multitude of compounds involved in structural integrity, plant defense and interactions with the biotic and abiotic environment [PMID 20035037]. It is also the gateway to a number of phenylpropanoid derivatives, for instance flavonoids which fulfill important roles in the reproduction and survival of plants. The model plant Arabidopsis thaliana represents the most thoroughly researched plant in terms of elucidating the biosynthetic routes, enzymes, encoding genes and regulatory aspects of the diverse compound classes originating from the basic phenylpropanoids. Descendants of this compounds, e.g. simple anthocyanins are often further modified by sequential hydroxylation, methylation, glucosylation and acylation which often results in complex anthocyanin structures such as the main anthocyanin found in Arabidopsis, i.e. -O-(2 [PMID 11830144]. Such modifications are discussed as metabolic events which may alter light-absorption properties, stabilize pigments, effect water solubility, lower enzymatic degradation and enhance their bioavailability in diet. The pathway depicted above describes the biosynthetic route of this compound also referred to as A11 according to the classification of [PMID 15807784]. Although the various steps leading to A11 have been enzymatically characterized and the reaction sequence is supported by experimental data certain modifications may still occur in a different order, for instance the xylosylation [PMID 21899608] or early acylation [PMID 17425720] of cyanidin-3-O-β-D-glucoside which is illustrated by the fork in the pathway which eventually merges into the formation of -O-xylosyl) 6. Nevertheless, in general the biosynthetic route to A11 is thought to proceed in a defined order rather than in a network of reactions [PMID 17425720]. Oftentimes enzymes catalyzing modification steps in secondary metabolism are characterized by broad substrate specificity and may not be identifiable through sequence homology which requires variegated approaches including transcriptomics and metabolomics analyses [PMID 17425720, 15807784, 17292360, 15908604]. The xylosylation at C-2" and the coumaryolation at C-6" appear to be the first modifications of cyanidin-3-O-β-D-glucoside because cyanidin 3,5-di-O-β-D-glucoside is not a suitable acceptor for the corresponding cyanidin 2"-xylosyltransferase [PMID 21899608] and cyanidin 6"-coumaroyltransferase [PMID 17425720]. Following the 5-O-glucosylation of -O-xylosyl) 6 [PMID 15807784] malonysation of the 5-Oglucose moiety is next because the cyanidin 5-O-glucoside 6"-O-malonyltransferase (5MaT) does not accept more advanced modified cyanide where the coumaroyl group has been further glucosylated [PMID 17292360]. In vivo experiments with Arabidopsis mutants with a knocked out serine carboxypeptidase-like (SCPL) enzyme that catalyzes sinapoylation indicate that this is the second to last step in the A11 formation [PMID 17600138] which biosynthesis is finalized by an acylglucose dependent anthocyanin glucosyltransferase [PMID 23298714].
